Organism: Durio zibethinus
Source: MapMan bin assignment (PLAZA 5.0)

Genes assigned to this bin (27):
Duzib026G0001, Duzib041G0129, Duzib071G0002, Duzib084G0424, Duzib086G0003, Duzib093G0519, Duzib093G0892, Duzib116G0010, Duzib125G0005, Duzib133G0359, Duzib147G0951, Duzib151G0985, Duzib162G0001, Duzib168G0507, Duzib168G1950, Duzib177G1200, Duzib185G0005, Duzib187G1413, Duzib187G1772, Duzib192G0734, Duzib198G0001, Duzib225G0002, Duzib233G0002, Duzib237G0004, Duzib253G0005,
Duzib264G0502, Duzib275G0001

MapMan bin: Enzyme classification > EC_3 hydrolases > EC_3.4 hydrolase acting on peptide bond (peptidase)
Identifier: 50.3.4
Parent bin: Enzyme classification > EC_3 hydrolases
